Organism: Agarilytica rhodophyticola 017, genome GCF_002157225.2 (Gammaproteobacteria); 13 of 14 orthologous groups of one pathway present.

- GlnS, Glutamyl-tRNA synthetase (COG0008; EC 6.1.1.17): BVC89_RS02640 (WP_086929719.1, 313 aa), BVC89_RS16495 (WP_086932246.1, 557 aa), BVC89_RS19970 (WP_086932891.1, 502 aa)
  tRNA(Glu) + L-glutamate + ATP = L-glutamyl-tRNA(Glu) + AMP + diphosphate
- HemA, Glutamyl-tRNA reductase (COG0373; EC 1.2.1.70): BVC89_RS03780 (WP_086929924.1, 421 aa)
  (S)-4-amino-5-oxopentanoate + tRNA(Glu) + NADP(+) = L-glutamyl-tRNA(Glu) + NADPH + H(+)
- HemL, Glutamate-1-semialdehyde aminotransferase (COG0001; EC 5.4.3.8): BVC89_RS09455 (WP_086930960.1, 428 aa), BVC89_RS13860 (WP_086931756.1, 408 aa)
  (S)-4-amino-5-oxopentanoate = 5-aminolevulinate
- HemB, Delta-aminolevulinic acid dehydratase (porphobilinogen synthase) (COG0113; EC 4.2.1.24): BVC89_RS24625 (WP_086933754.1, 332 aa)
  2 5-aminolevulinate = porphobilinogen + 2 H2O + H(+)
- HemC, Porphobilinogen deaminase (COG0181; EC 2.5.1.61): BVC89_RS27020 (WP_086934199.1, 309 aa)
  4 porphobilinogen + H2O = hydroxymethylbilane + 4 NH4(+)
- HemD, Uroporphyrinogen-III synthase (COG1587; EC 4.2.1.75): BVC89_RS27015 (WP_086934198.1, 264 aa)
  hydroxymethylbilane = uroporphyrinogen III + H2O
- HemE, Uroporphyrinogen-III decarboxylase (COG0407; EC 4.1.1.37): BVC89_RS06055 (WP_086930322.1, 355 aa)
  uroporphyrinogen III + 4 H(+) = coproporphyrinogen III + 4 CO2
- HemF, Coproporphyrinogen III oxidase, oxygen-dependent (COG0408; EC 1.3.3.3): BVC89_RS27950 (WP_086934369.1, 303 aa)
  coproporphyrinogen III + O2 + 2 H(+) = protoporphyrinogen IX + 2 CO2 + 2 H2O
- HemN, Coproporphyrinogen III oxidase, SAM-dependent (COG0635; EC 1.3.98.3): BVC89_RS01675 (WP_086929567.1, 384 aa), BVC89_RS22985 (WP_086933452.1, 449 aa), BVC89_RS23080 (WP_086933471.1, 470 aa)
  coproporphyrinogen III + 2 S-adenosyl-L-methionine = protoporphyrinogen IX + 2 5'-deoxyadenosine + 2 L-methionine + 2 CO2
- FldA, Protoporphyrinogen IX dehydrogenase (menaquionone) (COG0716; EC 1.3.5.3): BVC89_RS11505 (WP_086931325.1, 180 aa), BVC89_RS20285 (WP_086934692.1, 179 aa)
  protoporphyrinogen IX + 3 a quinone = protoporphyrin IX + 3 a quinol
- HemJ, Protoporphyrinogen oxidase HemJ (COG1981; EC 1.3.99.-): BVC89_RS09465 (WP_086930962.1, 141 aa)
- HemH, Protoheme ferro-lyase (ferrochelatase) (COG0276; EC 4.99.1.1): BVC89_RS26980 (WP_086934191.1, 363 aa)
- CysG2, Siroheme synthase (precorrin-2 oxidase/ferrochelatase domain) (COG1648; EC 1.3.1.76): BVC89_RS17000 (WP_086932337.1, 464 aa)
  precorrin-2 + NAD(+) = sirohydrochlorin + NADH + 2 H(+)
Not found in this genome: HemY (COG1232)

Pathway or system: Heme biosynthesis.
